Styrene degradation - Paraburkholderia xenovorans LB400
KEGG pathway bxe00643
Organism: Paraburkholderia xenovorans LB400 (Prokaryotes > Bacteria > Betaproteobacteria > Paraburkholderia)
Genes are placed on KEGG's reference pathway by orthology. The organism may not use every step.
Class: Metabolism > Xenobiotics biodegradation and metabolism

[Reactions]
* Homogentisate => 4-Maleylacetoacetate. Homogentisate + Oxygen <=> 4-Maleylacetoacetate (R02519, EC 1.13.11.5). Catalysed by homogentisate 1,2-dioxygenase: Bxe_A2725, Bxe_A3900, Bxe_C0994, Bxe_C1025.
* 4-Maleylacetoacetate <=> 4-Fumarylacetoacetate (R03181, EC 5.2.1.2). Catalysed by maleylacetoacetate isomerase: Bxe_A2629, Bxe_A2723, Bxe_A4141, Bxe_A4524.
* 4-Fumarylacetoacetate => Fumarate + Acetoacetate. Acetoacetate + Fumarate <=> 4-Fumarylacetoacetate + H2O (R01364, EC 3.7.1.2). Catalysed by fumarylacetoacetase: Bxe_A2724, Bxe_A3899, Bxe_B2528, Bxe_C0995; fumarylacetoacetate (FAA) hydrolase: Bxe_A4235, Bxe_C0905.
* Acrylic acid => Propenoyl-CoA. Acetyl-CoA + Acrylic acid <=> Acetate + Propenoyl-CoA (R05509, EC 2.8.3.12). Catalysed by glutaconate CoA-transferase, subunit A: Bxe_A2751, Bxe_B1888, Bxe_C1040; glutaconate CoA-transferase, subunit B: Bxe_A2752, Bxe_B1889, Bxe_C1039.
* Acrylamide => Acrylic acid. Acrylic acid + Ammonia <=> Acrylamide + H2O (R05551, EC 3.5.1.4). Catalysed by amidase: Bxe_A2100, Bxe_A4331, Bxe_B1059, Bxe_C1251.
* Phenylacetaldehyde => Phenylacetic acid. Phenylacetaldehyde + NAD+ + H2O <=> Phenylacetic acid + NADH + H+ (R02536, EC 1.2.1.39). Catalysed by phenylacetaldehyde dehydrogenase: Bxe_B0108.
* 2-Phenylacetamide => Phenylacetic acid. 2-Phenylacetamide + H2O <=> Phenylacetic acid + Ammonia (R02540, EC 3.5.1.4). Catalysed by amidase: Bxe_A2100, Bxe_A4331, Bxe_B1059, Bxe_C1251.
* Phenylacetonitrile => Phenylacetic acid. Phenylacetonitrile + 2 H2O <=> Phenylacetic acid + Ammonia (R07855, EC 3.5.5.1). Catalysed by nitrilase: Bxe_A1162, Bxe_A1408.

[Compounds on the reference map, across all species]
Fumarate; Acetoacetate; (S)-Lactate; Acrylic acid; Homogentisate; 2-Hydroxy-2,4-pentadienoate; Phenylacetaldehyde; Lactoyl-CoA; Propenoyl-CoA; 4-Maleylacetoacetate; 4-Fumarylacetoacetate; Acrylamide; Acrylonitrile; 2-Phenylacetamide; 3-Hydroxyphenylacetate; 2-Hydroxyphenylacetate; Styrene; Styrene-cis-2,3-dihydrodiol; 3-Vinylcatechol; Phenylacetic acid; 2-Hydroxy-6-oxoocta-2,4,7-trienoate; Phenylacetonitrile; (Z)-Phenylacetaldehyde oxime; (S)-2-Phenyloxirane

[Related pathways]
* Citrate cycle (TCA cycle); Phenylalanine metabolism; Benzoate degradation; Pyruvate metabolism; Propanoate metabolism; Ethylbenzene degradation
